A KEGG organism pathway
Organism: Microbacterium esteraromaticum (Prokaryotes > Bacteria > Actinomycetota > Microbacterium)
Genes are placed on KEGG's reference pathway by orthology. The organism may not use every step.

Interactions and regulation (reference wiring, genes placed by orthology):
* Key: -> activation, -| inhibition, => induced expression, =| repressed expression, --- binding, -+- dissociation, ..> indirect effect, -/- lost interaction, ... state change.
* Orthophosphate is linked to the complex of pstB + pstA + pstC + PTQ19_11575 [pstS] (relation type not given)
* Orthophosphoric monoester is linked to the complex of phnC + phnE/PTQ19_12970 [phnE] + phnD/PTQ19_07990 [phnD]/PTQ19_12980 [phnD] (relation type not given)
* Lipopolysaccharide is linked to PTQ19_05020 [wzm]/PTQ19_05130 [wzm] (relation type not given)
* Alkanesulfonate is linked to the complex of PTQ19_14730 [ssuB] + PTQ19_14725 [ssuC] + PTQ19_14735 [ssuA] (relation type not given)
* Sodium cation is linked to PTQ19_03640 [natA] (relation type not given)
* Spermidine/Putrescine is linked to the complex of PTQ19_11240 [potA] + PTQ19_11230 [potB] + PTQ19_11225 [potC] + PTQ19_11235 [potD] (relation type not given)
* Fe3+ is linked to the complex of PTQ19_01135 [afuC]/PTQ19_01180 [afuC]/PTQ19_06240 [afuC] + PTQ19_01130 [afuB]/PTQ19_01175 [afuB]/PTQ19_06235 [afuB] + PTQ19_01140 [afuA]/PTQ19_01170 [afuA]/PTQ19_06230 [afuA] (relation type not given)
* Molybdate is linked to the complex of PTQ19_13280 [modC] + PTQ19_13275 [modB] + modA (relation type not given)
* L-Glutamate is linked to the complex of PTQ19_09945 [gluA] + PTQ19_09930 [gluD] + PTQ19_09935 [gluC] + PTQ19_09940 [gluB] (relation type not given)
* Maltose/Maltodextrin is linked to the complex of ugpC/PTQ19_11640 [msmX] + PTQ19_12690 [malF] + PTQ19_12695 [malE] (relation type not given)
* Betaine/Choline/L-Proline is linked to the complex of PTQ19_00510 [proV] + PTQ19_00515 [proW] + PTQ19_00520 [proX] (relation type not given)
* Betaine/Choline/L-Proline is linked to the complex of PTQ19_00405 [opuA] + PTQ19_00410 [opuBD]/PTQ19_00415 [opuBD] + PTQ19_00420 [opuC] (relation type not given)
* Galactose oligosaccharide/Cyclomaltodextrin/Maltodextrin is linked to the complex of ugpC/PTQ19_11640 [msmX] + PTQ19_12685 [ganQ] (relation type not given)
* L-Valine/L-Leucine/L-Isoleucine is linked to the complex of PTQ19_02355 [livF] group (PTQ19_02355 [livF], PTQ19_03550 [livF], PTQ19_04180 [livF], PTQ19_06170 [livF]) + PTQ19_04185 [livG] group (PTQ19_04185 [livG], PTQ19_02350 [livG], PTQ19_03555 [livG], PTQ19_06165 [livG]) + PTQ19_02335 [livM]/PTQ19_03560 [livM]/PTQ19_06180 [livM] + PTQ19_02340 [livH] group (PTQ19_02340 [livH], PTQ19_03565 [livH], PTQ19_04190 [livH], PTQ19_06175 [livH]) + PTQ19_03545 [livK]/PTQ19_04195 [livK]/PTQ19_06160 [livK] (relation type not given)
* Melibiose/Raffinose/Isomaltotriose is linked to the complex of ugpC/PTQ19_11640 [msmX] + PTQ19_02810 [msmG] + PTQ19_02805 [msmF]/PTQ19_13795 [msmF] + PTQ19_02800 [msmE] (relation type not given)
* Mannitol/D-Sorbitol is linked to ugpC/PTQ19_11640 [msmX] (relation type not given)
* D-Methionine is linked to the complex of PTQ19_14585 [metN] + PTQ19_14580 [metI] + PTQ19_14590 [metQ] (relation type not given)
* Sucrose/Maltose/alpha,alpha-Trehalose is linked to the complex of PTQ19_12320 [aglE] + ugpC/PTQ19_11640 [msmX] + PTQ19_12310 [aglG] + PTQ19_12315 [aglF] (relation type not given)
* Aldotetraouronic acid is linked to the complex of PTQ19_01655 [lplC] + PTQ19_01650 [lplB] + PTQ19_01660 [lplA] (relation type not given)
* Oligopeptide is linked to the complex of PTQ19_04715 [oppF]/PTQ19_11100 [oppF] + PTQ19_00820 [oppD] + PTQ19_04710 [oppC]/PTQ19_11085 [oppC] + PTQ19_04705 [oppB]/PTQ19_11090 [oppB] + PTQ19_04700 [oppA]/PTQ19_11095 [oppA] (relation type not given)
* Dipeptide/Heme/5-Aminolevulinate is linked to PTQ19_00825 [dppF] (relation type not given)
* N-Acetyl-D-glucosamine is linked to the complex of PTQ19_02585 [ngcG]/PTQ19_05520 [ngcG]/PTQ19_13790 [ngcG] + PTQ19_02580 [ngcF]/PTQ19_05525 [ngcF] + ngcE (relation type not given)
* Glutathione is linked to the complex of PTQ19_08870 [gsiA] + PTQ19_08865 [gsiD] + PTQ19_08860 [gsiC] + PTQ19_08875 [gsiB] (relation type not given)
* Cellobiose is linked to ugpC/PTQ19_11640 [msmX] (relation type not given)
* alpha-1,5-L-Arabinobiose/alpha-1,5-L-Arabinotriose/alpha-1,5-L-Arabinotetraose is linked to ugpC/PTQ19_11640 [msmX] (relation type not given)
* Chitobiose is linked to the complex of PTQ19_02965 [dasC] + PTQ19_02960 [dasB] + PTQ19_02955 [dasA] + ugpC/PTQ19_11640 [msmX] (relation type not given)
* Manganese is linked to the complex of PTQ19_14315 [mntA] + PTQ19_14320 [mntB] + PTQ19_14310 [mntC] (relation type not given)
* Coelichelin/Fe-enterobactin is linked to the complex of PTQ19_15160 [desE]/PTQ19_01270 [fagD] + PTQ19_01275 [fepD]/PTQ19_15165 [fepD] + PTQ19_01285 [fepC]/PTQ19_15175 [fepC] + PTQ19_01280 [fepG]/PTQ19_15170 [fepG] (relation type not given)
* D-Glucose/D-Mannose is linked to ugpC/PTQ19_11640 [msmX] (relation type not given)
* Adenosine/Inosine/Uridine is linked to the complex of PTQ19_10700 [bmpA] + PTQ19_10685 [nupC] + PTQ19_10695 [nupA] + PTQ19_10690 [nupB] (relation type not given)
* AI-2/D-Ribose/D-Xylose is linked to the complex of PTQ19_13860 [rbsA] + PTQ19_01465 [rbsC]/PTQ19_13855 [rbsC] + PTQ19_01450 [rbsB]/PTQ19_13850 [rbsB] (relation type not given)
* Biotin is linked to the complex of PTQ19_08630 [bioN] + PTQ19_08635 [bioM] + PTQ19_08640 [bioY] (relation type not given)
* Biotin is linked to the complex of PTQ19_01735 [ecfT]/PTQ19_14045 [ecfT] + PTQ19_08640 [bioY] (relation type not given)
* sn-Glycerol 3-phosphate is linked to the complex of PTQ19_11665 [ugpE] + PTQ19_11660 [ugpA] + PTQ19_11645 [ugpB] (relation type not given)

Genes:
* PTQ19_14735: ABC transporter substrate-binding protein [K15553]
* PTQ19_14725: ABC transporter permease [K15554]
* PTQ19_14730: ABC transporter ATP-binding protein [K15555; EC 7.6.2.14]
* modA (PTQ19_13270): molybdate ABC transporter substrate-binding protein [K02020]
* PTQ19_13275: ABC transporter permease [K02018]
* PTQ19_13280: ATP-binding cassette domain-containing protein [K02017; EC 7.3.2.5]
* PTQ19_01140: extracellular solute-binding protein [K02012]
* PTQ19_01170: ABC transporter substrate-binding protein [K02012]
* PTQ19_06230: iron ABC transporter substrate-binding protein [K02012]
* PTQ19_01130: iron ABC transporter permease [K02011]
* PTQ19_01175: iron ABC transporter permease [K02011]
* PTQ19_06235: iron ABC transporter permease [K02011]
* PTQ19_01135: ABC transporter ATP-binding protein [K02010; EC 7.2.2.7]
* PTQ19_01180: ABC transporter ATP-binding protein [K02010; EC 7.2.2.7]
* PTQ19_06240: ABC transporter ATP-binding protein [K02010; EC 7.2.2.7]
* PTQ19_11235: spermidine/putrescine ABC transporter substrate-binding protein [K11069]
* PTQ19_11225: ABC transporter permease [K11070]
* PTQ19_11230: ABC transporter permease [K11071]
* PTQ19_11240: ABC transporter ATP-binding protein [K11072; EC 7.6.2.11]
* PTQ19_00520: glycine betaine ABC transporter substrate-binding protein [K02002]
* PTQ19_00515: proline/glycine betaine ABC transporter permease [K02001]
* PTQ19_00510: glycine betaine/L-proline ABC transporter ATP-binding protein [K02000; EC 7.6.2.9]
* PTQ19_00420: ABC transporter substrate-binding protein [K05845]
* PTQ19_00410: ABC transporter permease subunit [K05846]
* PTQ19_00415: ABC transporter permease subunit [K05846]
* PTQ19_00405: ATP-binding cassette domain-containing protein [K05847; EC 7.6.2.9]
* PTQ19_12695: maltose ABC transporter substrate-binding protein [K10108]
* PTQ19_12690: ABC transporter permease subunit [K10109]
* ugpC (PTQ19_11485): sn-glycerol-3-phosphate ABC transporter ATP-binding protein UgpC [K10112; EC 7.5.2.-]
* PTQ19_11640: ABC transporter ATP-binding protein [K10112; EC 7.5.2.-]
* PTQ19_12685: sugar ABC transporter permease [K15772]
* PTQ19_02800: ABC transporter substrate-binding protein [K10117]
* PTQ19_02805: sugar ABC transporter permease [K10118]
* PTQ19_13795: sugar ABC transporter permease [K10118]
* PTQ19_02810: carbohydrate ABC transporter permease [K10119]
* PTQ19_12320: extracellular solute-binding protein [K10232]
* PTQ19_12315: sugar ABC transporter permease [K10233]
* PTQ19_12310: carbohydrate ABC transporter permease [K10234]
* PTQ19_01660: hypothetical protein [K17318]
* PTQ19_01650: ABC transporter permease subunit [K17319]
* PTQ19_01655: carbohydrate ABC transporter permease [K17320]
* ngcE (PTQ19_02575): N-acetylglucosamine/diacetylchitobiose ABC transporter substrate-binding protein [K10200]
* ngcE (PTQ19_05530): N-acetylglucosamine/diacetylchitobiose ABC transporter substrate-binding protein [K10200]
* PTQ19_02580: sugar ABC transporter permease [K10201]
* PTQ19_05525: sugar ABC transporter permease [K10201]
* PTQ19_02585: carbohydrate ABC transporter permease [K10202]
* PTQ19_05520: carbohydrate ABC transporter permease [K10202]
* PTQ19_13790: carbohydrate ABC transporter permease [K10202]
* PTQ19_02955: sugar ABC transporter substrate-binding protein [K17329]
* PTQ19_02960: sugar ABC transporter permease [K17330]
* PTQ19_02965: carbohydrate ABC transporter permease [K17331]
* PTQ19_10700: BMP family ABC transporter substrate-binding protein [K07335]
* PTQ19_10690: ABC transporter permease [K23535]
* PTQ19_10685: ABC transporter permease [K23536]
* PTQ19_10695: ABC transporter ATP-binding protein [K23537]
* PTQ19_01450: substrate-binding domain-containing protein [K10439]
* PTQ19_13850: ABC transporter substrate-binding protein [K10439]
* PTQ19_01465: ABC transporter permease [K10440]
* PTQ19_13855: ABC transporter permease [K10440]
* PTQ19_13860: sugar ABC transporter ATP-binding protein [K10441; EC 7.5.2.7]
* rbsD (PTQ19_13920): D-ribose pyranase [K06726; EC 5.4.99.62]
* PTQ19_11645: extracellular solute-binding protein [K05813]
* PTQ19_11660: sugar ABC transporter permease [K05814]
* PTQ19_11665: carbohydrate ABC transporter permease [K05815]
* PTQ19_11575: phosphate ABC transporter substrate-binding protein PstS [K02040]
* pstC (PTQ19_11580): phosphate ABC transporter permease subunit PstC [K02037]
* pstA (PTQ19_11585): phosphate ABC transporter permease PstA [K02038]
* pstB (PTQ19_11590): phosphate ABC transporter ATP-binding protein PstB [K02036; EC 7.3.2.1]
* phnD (PTQ19_02215): phosphate/phosphite/phosphonate ABC transporter substrate-binding protein [K02044]
* PTQ19_07990: PhnD/SsuA/transferrin family substrate-binding protein [K02044]
* PTQ19_12980: phosphate/phosphite/phosphonate ABC transporter substrate-binding protein [K02044]
* phnE (PTQ19_02225): phosphonate ABC transporter, permease protein PhnE [K02042]
* phnE (PTQ19_02230): phosphonate ABC transporter, permease protein PhnE [K02042]
* phnE (PTQ19_07980): phosphonate ABC transporter, permease protein PhnE [K02042]
* PTQ19_12970: ABC transporter permease subunit [K02042]
* phnC (PTQ19_02220): phosphonate ABC transporter ATP-binding protein [K02041; EC 7.3.2.2]
* phnC (PTQ19_07985): phosphonate ABC transporter ATP-binding protein [K02041; EC 7.3.2.2]
* phnC (PTQ19_12975): phosphonate ABC transporter ATP-binding protein [K02041; EC 7.3.2.2]
* PTQ19_09940: glutamate ABC transporter substrate-binding protein [K10005]
* PTQ19_09935: amino acid ABC transporter permease [K10006]
* PTQ19_09930: amino acid ABC transporter permease [K10007]
* PTQ19_09945: amino acid ABC transporter ATP-binding protein [K10008; EC 7.4.2.1]
* PTQ19_03545: ABC transporter substrate-binding protein [K01999]
* PTQ19_04195: ABC transporter substrate-binding protein [K01999]
* PTQ19_06160: substrate-binding domain-containing protein [K01999]
* PTQ19_02340: branched-chain amino acid ABC transporter permease [K01997]
* PTQ19_03565: branched-chain amino acid ABC transporter permease [K01997]
* PTQ19_04190: branched-chain amino acid ABC transporter permease [K01997]
* PTQ19_06175: branched-chain amino acid ABC transporter permease [K01997]
* PTQ19_02335: branched-chain amino acid ABC transporter permease [K01998]
* PTQ19_03560: branched-chain amino acid ABC transporter permease [K01998]
* PTQ19_04185: branched-chain amino acid ABC transporter ATP-binding protein/permease [K01995]
* PTQ19_06180: branched-chain amino acid ABC transporter permease [K01998]
* PTQ19_02350: ABC transporter ATP-binding protein [K01995]
* PTQ19_03555: ABC transporter ATP-binding protein [K01995]
* PTQ19_06165: ABC transporter ATP-binding protein [K01995]
* PTQ19_02355: ABC transporter ATP-binding protein [K01996]
* PTQ19_03550: ABC transporter ATP-binding protein [K01996]
* PTQ19_04180: ABC transporter ATP-binding protein [K01996]
* PTQ19_06170: ABC transporter ATP-binding protein [K01996]
* PTQ19_14590: MetQ/NlpA family ABC transporter substrate-binding protein [K02073]
* PTQ19_14580: ABC transporter permease [K02072]
* PTQ19_14585: methionine ABC transporter ATP-binding protein [K02071]
* PTQ19_04700: ABC transporter substrate-binding protein [K15580]
* PTQ19_11095: ABC transporter substrate-binding protein [K15580]
* PTQ19_04705: ABC transporter permease [K15581]
* PTQ19_11090: ABC transporter permease [K15581]
* PTQ19_04710: ABC transporter permease [K15582]
* PTQ19_11085: ABC transporter permease [K15582]
* PTQ19_00820: ABC transporter ATP-binding protein [K15583]
* PTQ19_04715: ABC transporter ATP-binding protein [K10823]
* PTQ19_11100: ABC transporter ATP-binding protein [K10823]
* PTQ19_00825: ATP-binding cassette domain-containing protein [K12372]
* PTQ19_08875: ABC transporter family substrate-binding protein [K13889]
* PTQ19_08860: ABC transporter permease [K13890]
* PTQ19_08865: ABC transporter permease [K13891]
* PTQ19_08870: ABC transporter ATP-binding protein [K13892]
* PTQ19_15160: ABC transporter substrate-binding protein [K25287]
* PTQ19_01270: ABC transporter substrate-binding protein [K25286]
* PTQ19_01275: iron ABC transporter permease [K23186]
* PTQ19_15165: iron chelate uptake ABC transporter family permease subunit [K23186]
* PTQ19_01280: iron chelate uptake ABC transporter family permease subunit [K23187]
* PTQ19_15170: iron chelate uptake ABC transporter family permease subunit [K23187]
* PTQ19_01285: ABC transporter ATP-binding protein [K23188; EC 7.2.2.17, 7.2.2.-]
* PTQ19_15175: ABC transporter ATP-binding protein [K23188; EC 7.2.2.17, 7.2.2.-]
* PTQ19_14310: metal ABC transporter substrate-binding protein [K11601]
* PTQ19_14320: metal ABC transporter permease [K11602]
* PTQ19_14315: metal ABC transporter ATP-binding protein [K11603; EC 7.2.2.5]
* PTQ19_08640: biotin transporter BioY [K03523]
* PTQ19_08630: energy-coupling factor transporter transmembrane component T [K16783]
* PTQ19_08635: ABC transporter ATP-binding protein [K16784; EC 7.6.2.-]
* PTQ19_01735: energy-coupling factor transporter transmembrane component T [K16785]
* PTQ19_14045: energy-coupling factor transporter transmembrane component T [K16785]
* PTQ19_05020: ABC transporter permease [K09690]
* PTQ19_05130: ABC transporter permease [K09690]
* PTQ19_03640: ABC transporter ATP-binding protein [K09697; EC 7.2.2.4]
* ftsX (PTQ19_10020): permease-like cell division protein FtsX [K09811]
* ftsE (PTQ19_10025): cell division ATP-binding protein FtsE [K09812]
* PTQ19_14070: ABC transporter ATP-binding protein [K18887]
* PTQ19_14065: ABC transporter ATP-binding protein [K18888]
* PTQ19_06430: ABC transporter ATP-binding protein [K16012]
* PTQ19_06425: ATP-binding cassette domain-containing protein [K16013]
* cydC (PTQ19_04250): thiol reductant ABC exporter subunit CydC [K16014]

Name of this pathway: ABC transporters - Microbacterium esteraromaticum
KEGG pathway mest02010
Class: Environmental Information Processing > Membrane transport

The ATP-binding cassette (ABC) transporters form one of the largest known protein families, and are widespread in bacteria, archaea, and eukaryotes. They couple ATP hydrolysis to active transport of a wide variety of substrates such as ions, sugars, lipids, sterols, peptides, proteins, and drugs. The structure of a prokaryotic ABC transporter usually consists of three components; typically two integral membrane proteins each having six transmembrane segments, two peripheral proteins that bind and hydrolyze ATP, and a periplasmic (or lipoprotein) substrate-binding protein. Many of the genes for the three components form operons as in fact observed in many bacterial and archaeal genomes. On the other hand, in a typical eukaryotic ABC transporter, the membrane spanning protein and the ATP-binding protein are fused, forming a multi-domain protein with the membrane-spanning domain (MSD) and the nucleotide-binding domain (NBD).
